L-tryptophan biosynthesis in Hapterophycus canaliculatus
Subsystem of phaeogem Hapterophycus canaliculatus MALE, a genome-scale metabolic model of Hapterophycus canaliculatus. It holds 5 reactions and 23 genes.

1. Chorismate pyruvate-lyase (amino-accepting) (ANTHRANSYN-RXN)
   chorismate + L-glutamine → H+ + anthranilate + L-glutamate + pyruvate  (cytosol)
   Genes: (H_canaliculatus_M_contigs36000_1_1 and H_canaliculatus_M_contigs59094_1_1 and H_canaliculatus_M_contigs54051_1_1 and H_canaliculatus_M_contigs40261_1_1 and H_canaliculatus_M_contigs22488_1_1) or (H_canaliculatus_M_contigs54051_1_1 and H_canaliculatus_M_contigs22488_1_1 and H_canaliculatus_M_contigs59094_1_1) or (H_canaliculatus_M_contigs24600_1_1) or (H_canaliculatus_M_contigs36000_1_1 and H_canaliculatus_M_contigs59094_1_1 and H_canaliculatus_M_contigs24600_1_1 and H_canaliculatus_M_contigs54051_1_1 and H_canaliculatus_M_contigs40261_1_1 and H_canaliculatus_M_contigs22488_1_1) or (H_canaliculatus_M_contigs6027_2_2 and H_canaliculatus_M_contigs24294_1_2 and H_canaliculatus_M_contigs10619_1_1) or (H_canaliculatus_M_contigs36000_1_1) or (H_canaliculatus_M_contigs36000_1_1 and H_canaliculatus_M_contigs54051_1_1 and H_canaliculatus_M_contigs22488_1_1 and H_canaliculatus_M_contigs59094_1_1) or (H_canaliculatus_M_contigs59094_1_1) or (H_canaliculatus_M_contigs40261_1_1)

2. N-(5-Phospho-D-ribosyl)anthranilate:pyrophosphate (PRTRANS-RXN)
   diphosphate + N-(5-phosphoribosyl)-anthranilate ⇌ anthranilate + 5-phospho-α-D-ribose 1-diphosphate  (cytosol)
   Genes: H_canaliculatus_M_contigs13_5_1

3. N-(5-Phospho-beta-D-ribosyl)anthranilate ketol-isomerase (PRAISOM-RXN)
   N-(5-phosphoribosyl)-anthranilate → 1-(2-carboxyphenylamino)-1-deoxy-D-ribulose 5-phosphate  (cytosol)
   Genes: (H_canaliculatus_M_contigs36000_1_1 and H_canaliculatus_M_contigs59094_1_1 and H_canaliculatus_M_contigs54051_1_1 and H_canaliculatus_M_contigs40261_1_1 and H_canaliculatus_M_contigs22488_1_1) or (H_canaliculatus_M_contigs24600_1_1) or (H_canaliculatus_M_contigs36000_1_1) or (H_canaliculatus_M_contigs36000_1_1 and H_canaliculatus_M_contigs59094_1_1 and H_canaliculatus_M_contigs24600_1_1 and H_canaliculatus_M_contigs54051_1_1 and H_canaliculatus_M_contigs40261_1_1 and H_canaliculatus_M_contigs22488_1_1) or (H_canaliculatus_M_contigs54051_1_1 and H_canaliculatus_M_contigs22488_1_1 and H_canaliculatus_M_contigs59094_1_1) or (H_canaliculatus_M_contigs36000_1_1 and H_canaliculatus_M_contigs54051_1_1 and H_canaliculatus_M_contigs22488_1_1 and H_canaliculatus_M_contigs59094_1_1) or (H_canaliculatus_M_contigs59094_1_1) or (H_canaliculatus_M_contigs40261_1_1)

4. 1-(2-Carboxyphenylamino)-1-deoxy-D-ribulose-5-phosphate (IGPSYN-RXN)
   H+ + 1-(2-carboxyphenylamino)-1-deoxy-D-ribulose 5-phosphate → (1S,2R)-1-C-(indol-3-yl)glycerol 3-phosphate + CO2 + H2O  (cytosol)
   Genes: (H_canaliculatus_M_contigs26947_1_1) or (H_canaliculatus_M_contigs25162_1_1) or (H_canaliculatus_M_contigs36000_1_1 and H_canaliculatus_M_contigs59094_1_1 and H_canaliculatus_M_contigs54051_1_1 and H_canaliculatus_M_contigs40261_1_1 and H_canaliculatus_M_contigs22488_1_1) or (H_canaliculatus_M_contigs6516_2_1) or (H_canaliculatus_M_contigs24600_1_1) or (H_canaliculatus_M_contigs54051_1_1 and H_canaliculatus_M_contigs22488_1_1 and H_canaliculatus_M_contigs59094_1_1) or (H_canaliculatus_M_contigs11361_1_1) or (H_canaliculatus_M_contigs35852_1_1) or (H_canaliculatus_M_contigs6516_2_1 and H_canaliculatus_M_contigs25162_1_1 and H_canaliculatus_M_contigs11361_1_1) or (H_canaliculatus_M_contigs36000_1_1) or (H_canaliculatus_M_contigs36000_1_1 and H_canaliculatus_M_contigs59094_1_1 and H_canaliculatus_M_contigs24600_1_1 and H_canaliculatus_M_contigs54051_1_1 and H_canaliculatus_M_contigs40261_1_1 and H_canaliculatus_M_contigs22488_1_1) or (H_canaliculatus_M_contigs36000_1_1 and H_canaliculatus_M_contigs54051_1_1 and H_canaliculatus_M_contigs22488_1_1 and H_canaliculatus_M_contigs59094_1_1) or (H_canaliculatus_M_contigs25162_1_1 and H_canaliculatus_M_contigs11361_1_1) or (H_canaliculatus_M_contigs22488_1_1) or (H_canaliculatus_M_contigs40261_1_1) or (H_canaliculatus_M_contigs59094_1_1) or (H_canaliculatus_M_contigs41032_1_1 and H_canaliculatus_M_contigs26947_1_1)

5. indole-3-glycerol-phosphate lyase (RXN0-2381)
   (1S,2R)-1-C-(indol-3-yl)glycerol 3-phosphate ⇌ indole + D-glyceraldehyde 3-phosphate  (cytosol)
   Genes: (H_canaliculatus_M_contigs54051_1_1 and H_canaliculatus_M_contigs22488_1_1 and H_canaliculatus_M_contigs59094_1_1) or (H_canaliculatus_M_contigs51697_1_1) or (H_canaliculatus_M_contigs24899_1_2) or (H_canaliculatus_M_contigs40261_1_1) or (H_canaliculatus_M_contigs18417_1_1 and H_canaliculatus_M_contigs16481_1_1 and H_canaliculatus_M_contigs51697_1_1 and H_canaliculatus_M_contigs25605_1_1) or (H_canaliculatus_M_contigs24600_1_1) or (H_canaliculatus_M_contigs16481_1_1 and H_canaliculatus_M_contigs25605_1_1) or (H_canaliculatus_M_contigs25605_1_1) or (H_canaliculatus_M_contigs49933_1_1) or (H_canaliculatus_M_contigs16481_1_1 and H_canaliculatus_M_contigs25605_1_1 and H_canaliculatus_M_contigs49933_1_1 and H_canaliculatus_M_contigs24899_1_2 and H_canaliculatus_M_contigs18417_1_1 and H_canaliculatus_M_contigs5312_1_1 and H_canaliculatus_M_contigs51697_1_1) or (H_canaliculatus_M_contigs36000_1_1) or (H_canaliculatus_M_contigs36000_1_1 and H_canaliculatus_M_contigs59094_1_1 and H_canaliculatus_M_contigs54051_1_1 and H_canaliculatus_M_contigs40261_1_1 and H_canaliculatus_M_contigs22488_1_1) or (H_canaliculatus_M_contigs49933_1_1 and H_canaliculatus_M_contigs5312_1_1 and H_canaliculatus_M_contigs24899_1_2) or (H_canaliculatus_M_contigs36000_1_1 and H_canaliculatus_M_contigs54051_1_1 and H_canaliculatus_M_contigs22488_1_1 and H_canaliculatus_M_contigs59094_1_1) or (H_canaliculatus_M_contigs18417_1_1 and H_canaliculatus_M_contigs51697_1_1) or (H_canaliculatus_M_contigs36000_1_1 and H_canaliculatus_M_contigs59094_1_1 and H_canaliculatus_M_contigs24600_1_1 and H_canaliculatus_M_contigs54051_1_1 and H_canaliculatus_M_contigs40261_1_1 and H_canaliculatus_M_contigs22488_1_1) or (H_canaliculatus_M_contigs59094_1_1)

Genes: H_canaliculatus_M_contigs36000_1_1, H_canaliculatus_M_contigs59094_1_1, H_canaliculatus_M_contigs54051_1_1, H_canaliculatus_M_contigs40261_1_1, H_canaliculatus_M_contigs22488_1_1, H_canaliculatus_M_contigs24600_1_1, H_canaliculatus_M_contigs6027_2_2, H_canaliculatus_M_contigs24294_1_2, H_canaliculatus_M_contigs10619_1_1, H_canaliculatus_M_contigs26947_1_1, H_canaliculatus_M_contigs25162_1_1, H_canaliculatus_M_contigs6516_2_1, H_canaliculatus_M_contigs11361_1_1, H_canaliculatus_M_contigs35852_1_1, H_canaliculatus_M_contigs41032_1_1, H_canaliculatus_M_contigs13_5_1, H_canaliculatus_M_contigs51697_1_1, H_canaliculatus_M_contigs24899_1_2, H_canaliculatus_M_contigs18417_1_1, H_canaliculatus_M_contigs16481_1_1, H_canaliculatus_M_contigs25605_1_1, H_canaliculatus_M_contigs49933_1_1, H_canaliculatus_M_contigs5312_1_1